Tetrahydrofolate interconversion in Trichoderma guizhouense

Class: One-carbon metabolism. Proteins placed by automatic annotation (unreviewed entries).

Member: glycine hydroxymethyltransferase (EC 2.1.2.1). Genes: A0O28_0057320 (A0A1T3C6D1), A0O28_0030270 (A0A1T3CLF7)
  (6R)-5,10-methylene-5,6,7,8-tetrahydrofolate + glycine + H2O = (6S)-5,6,7,8-tetrahydrofolate + L-serine [RHEA:15481]
Member: formate--tetrahydrofolate ligase (EC 6.3.4.3). Genes: A0O28_0052410 (A0A1T3CF06)
  (6S)-5,6,7,8-tetrahydrofolate + formate + ATP = (6R)-10-formyltetrahydrofolate + ADP + phosphate [RHEA:20221]
Other members. Genes: A0O28_0012060 (A0A1T3CAK7), A0O28_0001010 (A0A1T3CG36)
